Trappc6a
Organism: Mus musculus (translated from human by orthology)
Identifier: Q78XR0
Protein name: Trafficking protein particle complex subunit 6A

Regulation collected from pathway and interaction resources:
- Ctcf (Transcriptional repressor CTCF) induces transcription of Trappc6a [DoRothEA-A, ORegAnno, PAZAR, DoRothEA confidence A; PMID 22951020]
- E2f4 (Transcription factor E2F4) regulates transcription of Trappc6a [HTRIdb; PMID 17531812]
- Binding partners, no direction known: Efs [HPRD, HuRI, SPIKE; PMID 16189514]; Hoxa1 [HPRD, SPIKE; PMID 16189514]; Rab3ip [HuRI, IntAct; PMID 25416956]; Rad54b [HPRD, SPIKE; PMID 16189514]; Trappc12 [HINT, Lit-BM-17; PMID 21525244, 33961781, 26186194]; Trappc2l [HINT, HuRI; PMID 21525244, 33961781]; Trappc4 [Lit-BM-17, SPIKE; PMID 17110339, 17145710]; Znrd2 [HPRD, SPIKE; PMID 16189514]